Organism: Desulfotalea psychrophila LSv54, genome GCF_000025945.1 (Thermodesulfobacteriota); 13 of 21 orthologous groups of one pathway present.

- SUI1, Translation initiation factor 1 (eIF-1/SUI1) (COG0023): DP_RS01805 (WP_011187606.1, 119 aa)
- TufA, Translation elongation factor EF-Tu, a GTPase (COG0050): DP_RS05585 (WP_011188352.1, 396 aa), DP_RS05655 (WP_011188365.1, 396 aa)
- Pth, Peptidyl-tRNA hydrolase (COG0193; EC 3.1.1.29): DP_RS13860 (WP_049785110.1, 197 aa)
  an N-acyl-L-alpha-aminoacyl-tRNA + H2O = an N-acyl-L-amino acid + a tRNA + H(+)
- PrfA, Protein chain release factor RF1 (COG0216): DP_RS13830 (WP_011189967.1, 357 aa)
- Efp, Translation elongation factor P (EF-P)/translation initiation factor 5A (eIF-5A) (COG0231): DP_RS04275 (WP_011188090.1, 187 aa)
- Tsf, Translation elongation factor EF-Ts (COG0264): DP_RS05815 (WP_011188396.1, 196 aa)
- InfC, Translation initiation factor IF-3 (COG0290): DP_RS07265 (WP_083818944.1, 181 aa)
- InfA, Translation initiation factor IF-1 (COG0361): DP_RS05775 (WP_041278396.1, 78 aa)
- FusA, Translation elongation factor EF-G, a GTPase (COG0480): DP_RS00035 (WP_011187252.1, 695 aa), DP_RS05650 (WP_011188364.1, 692 aa), DP_RS12165 (WP_011189639.1, 685 aa)
- InfB, Translation initiation factor IF-2, a GTPase (COG0532): DP_RS13265 (WP_011189854.1, 939 aa)
- PrfB, Protein chain release factor PrfB (COG1186): DP_RS09225 (WP_193763854.1, 369 aa), DP_RS15765 (WP_011190359.1, 138 aa)
- SelB, Selenocysteine-specific translation elongation factor SelB (COG3276): DP_RS14845 (WP_011190174.1, 643 aa)
- PrfC, Peptide chain release factor RF-3 (COG4108): DP_RS14285 (WP_011190060.1, 528 aa)
Not found in this genome: SUI2 (COG1093), GCD2 (COG1184), eRF1 (COG1503), GCD7 (COG1601), TIF6 (COG1976), EFB1 (COG2092), TEF1 (COG5256), GCD11 (COG5257)

Pathway or system: Translation factors.
